Polypeptide chain elongation in Oceanithermus profundus DSM 14977

Class: Protein biosynthesis. Proteins placed by automatic annotation (unreviewed entries).

Other members. Genes: efp (Ocepr_1660, E4U4P6)
